# Efferocytosis - Uncultured Sphingopyxis sp. UC10
KEGG pathway sphu04148
Organism: Uncultured Sphingopyxis sp. UC10 (Prokaryotes > Bacteria > Alphaproteobacteria > Sphingopyxis)
Projected from a reference pathway through KEGG orthologs, so not all of it need apply to this organism.
Class: Cellular Processes > Transport and catabolism

[Genes]
SPPYR_1039: Arginase [K01476; EC 3.5.3.1]
SPPYR_1858: Orn/DAP/Arg decarboxylase 2 [K01581; EC 4.1.1.17]
petA (SPPYR_2090): Ubiquinol-cytochrome c reductase iron-sulfur subunit [K00411; EC 7.1.1.8]
